Sec pathway in Candidatus Tokpelaia hoelldoblerii

Genome GCA_002005325.1 (Alphaproteobacteria); 8 of 9 orthologous groups present.

- SecA, Preprotein translocase subunit SecA (COG0653): BHV28_15210 (AQS42201.1, 903 aa)
- SecB, Preprotein translocase subunit SecB (COG1952): BHV28_15910 (AQS42271.1, 162 aa)
- SecE, Preprotein translocase subunit SecE (COG0690): BHV28_05710 (AQS41277.1, 73 aa)
- SecG, Protein translocase subunit SecG (COG1314): BHV28_06600 (AQS41363.1, 125 aa)
- SecY, Preprotein translocase subunit SecY (COG0201): BHV28_05590 (AQS41266.1, 449 aa)
- Srp, Signal recognition particle GTPase Srp/Ffh (COG0541): BHV28_16880 (AQS42358.1, 510 aa)
- FtsY, Signal recognition particle GTPase FtsY (COG0552): BHV28_17270 (AQS42397.1, 472 aa)
- YidC, Membrane protein insertase Oxa1/YidC/SpoIIIJ (COG0706): BHV28_11380 (AQS41826.1, 609 aa)
Not found in this genome: Oxa1 (COG1422)
